# Ubiquinone and other terpenoid-quinone biosynthesis - Halothece sp. PCC 7418
KEGG pathway hao00130
Organism: Halothece sp. PCC 7418 (Prokaryotes > Bacteria > Cyanobacteriota > Halothece)
Derived from the reference map by orthology, which does not show that the pathway is active here.
Class: Metabolism > Metabolism of cofactors and vitamins

Tocopherol/tocotorienol biosynthesis, homogentisate + phytyl/geranylgeranyl-PP => tocopherol/tocotorienol (module M00112, complete in this genome):
1. Phytyl diphosphate + Homogentisate => 2-Methyl-6-phytylquinol. Phytyl diphosphate + Homogentisate <=> 2-Methyl-6-phytylquinol + Diphosphate + CO2 (R07500, EC 2.5.1.115). Catalysed by homogentisate phytyltransferase / homogentisate geranylgeranyltransferase: PCC7418_1398.
2. 2-Methyl-6-phytylquinol => 2,3-Dimethyl-5-phytylquinol. 2-Methyl-6-phytylquinol + S-Adenosyl-L-methionine <=> 2,3-Dimethyl-5-phytylquinol + S-Adenosyl-L-homocysteine (R07501, EC 2.1.1.295). Catalysed by MPBQ/MSBQ methyltransferase: PCC7418_0287.
3. 2,3-Dimethyl-5-phytylquinol <=> gamma-Tocopherol (R07502, EC 5.5.1.24). Catalysed by tocopherol cyclase: PCC7418_3554.
4. gamma-Tocopherol => alpha-Tocopherol. S-Adenosyl-L-methionine + gamma-Tocopherol <=> S-Adenosyl-L-homocysteine + alpha-Tocopherol (R07236, EC 2.1.1.95). Catalysed by tocopherol O-methyltransferase: PCC7418_1397.
5. From the product of step 1: 2-Methyl-6-phytylquinol <=> delta-Tocopherol (R07503, EC 5.5.1.24). Catalysed by tocopherol cyclase: PCC7418_3554.
6. delta-Tocopherol => beta-Tocopherol. delta-Tocopherol + S-Adenosyl-L-methionine <=> beta-Tocopherol + S-Adenosyl-L-homocysteine (R07504, EC 2.1.1.95). Catalysed by tocopherol O-methyltransferase: PCC7418_1397.
7. From the substrate of step 1: Geranylgeranyl diphosphate + Homogentisate => 6-Geranylgeranyl-2-methylbenzene-1,4-diol. Geranylgeranyl diphosphate + Homogentisate <=> Diphosphate + 6-Geranylgeranyl-2-methylbenzene-1,4-diol + CO2 (R10708, EC 2.5.1.116). Catalysed by homogentisate phytyltransferase / homogentisate geranylgeranyltransferase: PCC7418_1398.
8. 6-Geranylgeranyl-2-methylbenzene-1,4-diol => 6-Geranylgeranyl-2,3-dimethylbenzene-1,4-diol. S-Adenosyl-L-methionine + 6-Geranylgeranyl-2-methylbenzene-1,4-diol <=> S-Adenosyl-L-homocysteine + 6-Geranylgeranyl-2,3-dimethylbenzene-1,4-diol (R10710, EC 2.1.1.295). Catalysed by MPBQ/MSBQ methyltransferase: PCC7418_0287.
9. 6-Geranylgeranyl-2,3-dimethylbenzene-1,4-diol => gamma-Tocotrienol. gamma-Tocotrienol <=> 6-Geranylgeranyl-2,3-dimethylbenzene-1,4-diol (R10624, EC 5.5.1.24). Catalysed by tocopherol cyclase: PCC7418_3554.
10. gamma-Tocotrienol => alpha-Tocotrienol. S-Adenosyl-L-methionine + gamma-Tocotrienol <=> S-Adenosyl-L-homocysteine + alpha-Tocotrienol (R10491, EC 2.1.1.95). Catalysed by tocopherol O-methyltransferase: PCC7418_1397.
11. From the product of step 7: 6-Geranylgeranyl-2-methylbenzene-1,4-diol => delta-Tocotrienol. delta-Tocotrienol <=> 6-Geranylgeranyl-2-methylbenzene-1,4-diol (R10623, EC 5.5.1.24). Catalysed by tocopherol cyclase: PCC7418_3554.
12. delta-Tocotrienol => beta-Tocotrienol. S-Adenosyl-L-methionine + delta-Tocotrienol <=> S-Adenosyl-L-homocysteine + beta-Tocotrienol (R10492, EC 2.1.1.95). Catalysed by tocopherol O-methyltransferase: PCC7418_1397.

Phylloquinone biosynthesis, chorismate (+ phytyl-PP) => phylloquinol (module M00932, partly present):
1. Chorismate <=> Isochorismate (R01717, EC 5.4.4.2). Catalysed by menaquinone-specific isochorismate synthase: PCC7418_1613.
2. Isochorismate => 2-Succinyl-5-enolpyruvyl-6-hydroxy-3-cyclohexene-1-carboxylate. Isochorismate + 2-Oxoglutarate <=> 2-Succinyl-5-enolpyruvyl-6-hydroxy-3-cyclohexene-1-carboxylate + CO2 (R08165, EC 2.2.1.9). Catalysed by 2-succinyl-5-enolpyruvyl-6-hydroxy-3-cyclohexene-1-carboxylate synthase: PCC7418_3598.
3. 2-Succinyl-5-enolpyruvyl-6-hydroxy-3-cyclohexene-1-carboxylate => (1R,6R)-6-Hydroxy-2-succinylcyclohexa-2,4-diene-1-carboxylate. Reaction R08166. No gene is listed for this step.
4. (1R,6R)-6-Hydroxy-2-succinylcyclohexa-2,4-diene-1-carboxylate => 2-Succinylbenzoate. 2-Succinylbenzoate + H2O <=> (1R,6R)-6-Hydroxy-2-succinylcyclohexa-2,4-diene-1-carboxylate (R04031, EC 4.2.1.113). Catalysed by o-succinylbenzoate synthase: PCC7418_2968.
5. 2-Succinylbenzoate => 2-Succinylbenzoyl-CoA. ATP + 2-Succinylbenzoate + CoA <=> AMP + Diphosphate + 2-Succinylbenzoyl-CoA (R04030, EC 6.2.1.26). Catalysed by o-succinylbenzoate---CoA ligase: PCC7418_1443.
6. 2-Succinylbenzoyl-CoA <=> 1,4-Dihydroxy-2-naphthoyl-CoA. 2-Succinylbenzoyl-CoA <=> 1,4-Dihydroxy-2-naphthoyl-CoA + H2O (R07263, EC 4.1.3.36). Catalysed by naphthoate synthase: PCC7418_3192.
7. 1,4-Dihydroxy-2-naphthoyl-CoA => 1,4-Dihydroxy-2-naphthoate. 1,4-Dihydroxy-2-naphthoyl-CoA + H2O <=> 1,4-Dihydroxy-2-naphthoate + CoA (R07262, EC 3.1.2.28). Catalysed by 1,4-dihydroxy-2-naphthoyl-CoA hydrolase: PCC7418_0186.
8. 1,4-Dihydroxy-2-naphthoate => 2-Carboxy-1,4-naphthoquinone. Reaction R12254. No gene is listed for this step.
9. 2-Carboxy-1,4-naphthoquinone + Phytyl diphosphate => 2-Phytyl-1,4-naphthoquinone. Phytyl diphosphate + 2-Carboxy-1,4-naphthoquinone <=> 2-Phytyl-1,4-naphthoquinone + Diphosphate + CO2 (R12255, EC 2.5.1.130). Catalysed by 2-carboxy-1,4-naphthoquinone phytyltransferase: PCC7418_1612.
10. 2-Phytyl-1,4-naphthoquinone => Demethylphylloquinol. 2-Phytyl-1,4-naphthoquinone + NADPH + H+ <=> Demethylphylloquinol + NADP+ (R11061, EC 1.6.5.12). Catalysed by demethylphylloquinone reductase: PCC7418_2212.
11. Demethylphylloquinol => Phylloquinol. Demethylphylloquinol + S-Adenosyl-L-methionine <=> Phylloquinol + S-Adenosyl-L-homocysteine (R04994, EC 2.1.1.329). Catalysed by demethylphylloquinol methyltransferase: PCC7418_0313.

Further reactions:
- 4-Hydroxybenzoate + all-trans-Polyprenyl diphosphate => 4-Hydroxy-3-polyprenylbenzoate. all-trans-Polyprenyl diphosphate + 4-Hydroxybenzoate <=> 4-Hydroxy-3-polyprenylbenzoate + Diphosphate (R05000, EC 2.5.1.39). Catalysed by 4-hydroxybenzoate polyprenyltransferase: PCC7418_2034.
- Chorismate <=> 4-Hydroxybenzoate. 4-Hydroxybenzoate + Pyruvate <=> Chorismate (R01302, EC 4.1.3.40). Catalysed by chorismate lyase: PCC7418_1938.
- 4-Hydroxy-3-polyprenylbenzoate => 2-Polyprenylphenol. 2-Polyprenylphenol + CO2 <=> 4-Hydroxy-3-polyprenylbenzoate (R04985, EC 4.1.1.98). Catalysed by 4-hydroxy-3-polyprenylbenzoate decarboxylase: PCC7418_3120; flavin prenyltransferase: PCC7418_0947.
- 2-Polyprenyl-6-methoxyphenol => 2-Methoxy-6-all-trans-polyprenyl-1,4-benzoquinol. 2-Polyprenyl-6-methoxyphenol + Oxygen <=> 2-Methoxy-6-all-trans-polyprenyl-1,4-benzoquinol + H2O (R12658, EC 1.14.13.-). Catalysed by 2-octaprenyl-6-methoxyphenol hydroxylase: PCC7418_1693.
- 2-Methyl-6-solanyl-1,4-benzoquinol => Plastoquinol-9. S-Adenosyl-L-methionine + 2-Methyl-6-solanyl-1,4-benzoquinol <=> S-Adenosyl-L-homocysteine + Plastoquinol-9 (R10709, EC 2.1.1.295). Catalysed by MPBQ/MSBQ methyltransferase: PCC7418_0287.
- 3-(4-Hydroxyphenyl)pyruvate => Homogentisate. 3-(4-Hydroxyphenyl)pyruvate + Oxygen <=> Homogentisate + CO2 (R02521, EC 1.13.11.27). Catalysed by 4-hydroxyphenylpyruvate dioxygenase: PCC7418_2712.
- 2-Polyprenyl-6-methoxyphenol + Oxygen <=> 2-Polyprenyl-6-methoxy-1,4-benzoquinone + H2O (R08773, EC 1.14.13.-). Catalysed by 2-octaprenyl-6-methoxyphenol hydroxylase: PCC7418_1693.

Modules complete in this genome:
- Tocopherol/tocotorienol biosynthesis, homogentisate + phytyl/geranylgeranyl-PP => tocopherol/tocotorienol (M00112)
